Pyridoxine 5'-phosphate biosynthesis in Vreelandella subglaciescola

Class: Cofactor biosynthesis. Proteins placed by automatic annotation (unreviewed entries).

Sub-pathway: pyridoxine 5'-phosphate from D-erythrose 4-phosphate
Step 2 of 5: 4-phosphoerythronate dehydrogenase (EC 1.1.1.290). Genes: pdxB (SAMN05878437_2734, A0A1M7IG05)
  4-phospho-D-erythronate + NAD(+) = (R)-3-hydroxy-2-oxo-4-phosphooxybutanoate + NADH + H(+) [RHEA:18829]
Step 3 of 5: phosphoserine transaminase (EC 2.6.1.52). Genes: serC (SAMN05878437_0197, A0A1M7EGE2)
  O-phospho-L-serine + 2-oxoglutarate = 3-phosphooxypyruvate + L-glutamate [RHEA:14329]
  4-(phosphooxy)-L-threonine + 2-oxoglutarate = (R)-3-hydroxy-2-oxo-4-phosphooxybutanoate + L-glutamate [RHEA:16573]
Step 4 of 5: 4-hydroxythreonine-4-phosphate dehydrogenase (EC 1.1.1.262). Genes: pdxA (SAMN05878437_1191, A0A1M7FZS0)
  4-(phosphooxy)-L-threonine + NAD(+) = 3-amino-2-oxopropyl phosphate + CO2 + NADH [RHEA:32275]
Step 5 of 5: pyridoxine 5'-phosphate synthase (EC 2.6.99.2). Genes: pdxJ (SAMN05878437_0530, A0A1M7EYB5)
  3-amino-2-oxopropyl phosphate + 1-deoxy-D-xylulose 5-phosphate = pyridoxine 5'-phosphate + phosphate + 2 H2O + H(+) [RHEA:15265]
